Dimethylallyl diphosphate biosynthesis in Brachyspira hyodysenteriae ATCC 27164

Class: Isoprenoid biosynthesis. Proteins placed by automatic annotation (unreviewed entries).

Sub-pathway: dimethylallyl diphosphate from (2E)-4-hydroxy-3-methylbutenyl diphosphate
Step 1 of 1: 4-hydroxy-3-methylbut-2-enyl diphosphate reductase (EC 1.17.7.4). Genes: ispH (BHYOB78_09955, A0A3B6VWP0)
  dimethylallyl diphosphate + 2 oxidized [2Fe-2S]-[ferredoxin] + H2O = (2E)-4-hydroxy-3-methylbut-2-enyl diphosphate + 2 reduced [2Fe-2S]-[ferredoxin] + 2 H(+) [RHEA:24825]
  isopentenyl diphosphate + 2 oxidized [2Fe-2S]-[ferredoxin] + H2O = (2E)-4-hydroxy-3-methylbut-2-enyl diphosphate + 2 reduced [2Fe-2S]-[ferredoxin] + 2 H(+) [RHEA:24488]
